Organism: Chenopodium quinoa
Source: MapMan bin assignment (MapMan store resource 546)

Brassicaceae (12):
aur62001530-ra, aur62007107-ra, aur62011462-ra, aur62013948-ra, aur62016593-ra, aur62019663-ra, aur62019969-ra, aur62020252-ra, aur62025380-ra, aur62027095-ra, aur62028371-ra, aur62030937-ra

MapMan bin: Clade-specific metabolism
Identifier: 30
Child terms with annotated genes: Clade-specific metabolism > Brassicaceae (12)
